Organism: Saccharopolyspora rhizosphaerae. Proteins placed by automatic annotation (unreviewed entries).

Member: UDP-glucose--hexose-1-phosphate uridylyltransferase (EC 2.7.7.12). Genes: galT (EIL87_15440, A0A426JQM7)
  alpha-D-galactose 1-phosphate + UDP-alpha-D-glucose = alpha-D-glucose 1-phosphate + UDP-alpha-D-galactose [RHEA:13989]
Member: UDP-glucose 4-epimerase (EC 5.1.3.2). Genes: galE (EIL87_19135, A0A426JNW4)
  UDP-alpha-D-glucose = UDP-alpha-D-galactose [RHEA:22168]

Pathway: galactose metabolism (carbohydrate metabolism) in Saccharopolyspora rhizosphaerae.
